Organism: Lentilitoribacter Alg239-R112, genome GCF_900537175.1 (Alphaproteobacteria); 10 of 11 orthologous groups of one pathway present.

- PrsA, Phosphoribosylpyrophosphate synthetase (COG0462; EC 2.7.6.1): G3W54_RS08765 (WP_162652690.1, 310 aa)
  D-ribose 5-phosphate + ATP = 5-phospho-alpha-D-ribose 1-diphosphate + AMP + H(+)
- HisG, ATP phosphoribosyltransferase (COG0040; EC 2.4.2.17): G3W54_RS15035 (WP_162654091.1, 232 aa)
  1-(5-phospho-beta-D-ribosyl)-ATP + diphosphate = 5-phospho-alpha-D-ribose 1-diphosphate + ATP
- HisI2, Phosphoribosyl-ATP pyrophosphohydrolase (COG0140; EC 3.6.1.31): G3W54_RS17480 (WP_162654588.1, 107 aa)
  1-(5-phospho-beta-D-ribosyl)-ATP + H2O = 1-(5-phospho-beta-D-ribosyl)-5'-AMP + diphosphate + H(+)
- HisI1, Phosphoribosyl-AMP cyclohydrolase (COG0139; EC 3.5.4.19): G3W54_RS06645 (WP_162652314.1, 137 aa)
  1-(5-phospho-beta-D-ribosyl)-5'-AMP + H2O = 1-(5-phospho-beta-D-ribosyl)-5-[(5-phospho-beta-D-ribosylamino)methylideneamino]imidazole-4-carboxamide
- HisA, Phosphoribosylformimino-5-aminoimidazole carboxamide ribonucleotide (ProFAR) isomerase (COG0106; EC 5.3.1.16): G3W54_RS17490 (WP_162654590.1, 244 aa)
  1-(5-phospho-beta-D-ribosyl)-5-[(5-phospho-beta-D-ribosylamino)methylideneamino]imidazole-4-carboxamide = 5-[(5-phospho-1-deoxy-D-ribulos-1-ylimino)methylamino]-1-(5-phospho-beta-D-ribosyl)imidazole-4-carboxamide
- HisF, Imidazole glycerol-phosphate, synthase subunit (COG0107; EC 4.3.2.10): G3W54_RS17485 (WP_162654589.1, 257 aa)
  5-[(5-phospho-1-deoxy-D-ribulos-1-ylimino)methylamino]-1-(5-phospho-beta-D-ribosyl)imidazole-4-carboxamide + L-glutamine = D-erythro-1-(imidazol-4-yl)glycerol 3-phosphate + 5-amino-1-(5-phospho-beta-D-ribosyl)imidazole-4-carboxamide + L-glutamate + H(+)
- HisH, Imidazole glycerol-phosphate synthase, glutamine amidotransferase subunit (COG0118; EC 4.3.2.10): G3W54_RS17495 (WP_162654591.1, 216 aa)
  5-[(5-phospho-1-deoxy-D-ribulos-1-ylimino)methylamino]-1-(5-phospho-beta-D-ribosyl)imidazole-4-carboxamide + L-glutamine = D-erythro-1-(imidazol-4-yl)glycerol 3-phosphate + 5-amino-1-(5-phospho-beta-D-ribosyl)imidazole-4-carboxamide + L-glutamate + H(+)
- HisB2, Imidazole glycerol-phosphate dehydratase (COG0131; EC 4.2.1.19): G3W54_RS17505 (WP_162654593.1, 202 aa)
  D-erythro-1-(imidazol-4-yl)glycerol 3-phosphate = 3-(imidazol-4-yl)-2-oxopropyl phosphate + H2O
- HisB1/GmhB, Histidinol phosphatase, HAD superfamily (COG0241; EC 3.1.3.15): G3W54_RS12355 (WP_162653330.1, 196 aa)
  L-histidinol phosphate + H2O = L-histidinol + phosphate
- HisD, Histidinol dehydrogenase (COG0141; EC 1.1.1.23): G3W54_RS02165 (WP_162653521.1, 437 aa), G3W54_RS04995 (WP_162652016.1, 435 aa), G3W54_RS06015 (WP_162652202.1, 432 aa)
  L-histidinol + 2 NAD(+) + H2O = L-histidine + 2 NADH + 3 H(+)
Not found in this genome: HIS2 (COG1387)

Pathway or system: Histidine biosynthesis.
